# Pyrimidine metabolism - Marinomonas arctica
KEGG pathway mard00240
Organism: Marinomonas arctica (Prokaryotes > Bacteria > other Gammaproteobacteria > Marinomonas)
Projected from a reference pathway through KEGG orthologs, so not all of it need apply to this organism.
Class: Metabolism > Nucleotide metabolism

[Pyrimidine deoxyribonucleotide biosynthesis, UDP => dTTP (module M00938, complete in this genome)]
1) UDP => dUDP. dUDP + Thioredoxin disulfide + H2O <=> Thioredoxin + UDP (R02018, EC 1.17.4.1). Catalysed by ribonucleoside-diphosphate reductase alpha chain: nrdA (IBG28_07000); ribonucleoside-diphosphate reductase beta chain: nrdB (IBG28_06995).
2) dUDP <=> dUTP. ATP + dUDP <=> ADP + dUTP (R02331, EC 2.7.4.6). Catalysed by nucleoside-diphosphate kinase: ndk (IBG28_05575).
3) dUTP => dUMP. dUTP + H2O <=> dUMP + Diphosphate (R02100, EC 3.6.1.23). Catalysed by dUTP diphosphatase: dut (IBG28_02610).
4) dUMP => dTMP. dUMP + 5,10-Methylenetetrahydrofolate <=> Dihydrofolate + dTMP (R02101, EC 2.1.1.45). Catalysed by thymidylate synthase: IBG28_17490.
5) dTMP => dTDP. ATP + dTMP <=> ADP + dTDP (R02094, EC 2.7.4.9). Catalysed by dTMP kinase: IBG28_09800.
6) dTDP <=> dTTP. ATP + dTDP <=> ADP + dTTP (R02093, EC 2.7.4.6). Catalysed by nucleoside-diphosphate kinase: ndk.

[Pyrimidine ribonucleotide biosynthesis, UMP => UDP/UTP,CDP/CTP (module M00052, complete in this genome)]
1) UMP <=> UDP. ATP + UMP <=> ADP + UDP (R00158, EC 2.7.4.22). Catalysed by uridylate kinase: pyrH (IBG28_05175).
2) UDP <=> UTP. ATP + UDP <=> ADP + UTP (R00156, EC 2.7.4.6). Catalysed by nucleoside-diphosphate kinase: ndk.
3) UTP => CTP. ATP + UTP + Ammonia <=> ADP + Orthophosphate + CTP (R00571, EC 6.3.4.2). Catalysed by CTP synthase: IBG28_05295. Alternatively: ATP + UTP + L-Glutamine + H2O <=> ADP + Orthophosphate + CTP + L-Glutamate (R00573, EC 6.3.4.2). Catalysed by CTP synthase: IBG28_05295.
4) CTP <=> CDP. ATP + CDP <=> ADP + CTP (R00570, EC 2.7.4.6). Catalysed by nucleoside-diphosphate kinase: ndk.

[Deoxyribonucleotide biosynthesis, ADP/GDP/CDP/UDP => dATP/dGTP/dCTP/dUTP (module M00053, complete in this genome)]
1) ADP => dADP. dADP + Thioredoxin disulfide + H2O <=> Thioredoxin + ADP (R02017, EC 1.17.4.1). Catalysed by ribonucleoside-diphosphate reductase alpha chain: nrdA; ribonucleoside-diphosphate reductase beta chain: nrdB.
2) dADP => dATP. ATP + dADP <=> ADP + dATP (R01137, EC 2.7.4.6). Catalysed by nucleoside-diphosphate kinase: ndk.
3) New starting compound: GDP => dGDP. dGDP + Thioredoxin disulfide + H2O <=> GDP + Thioredoxin (R02019, EC 1.17.4.1). Catalysed by ribonucleoside-diphosphate reductase alpha chain: nrdA; ribonucleoside-diphosphate reductase beta chain: nrdB.
4) dGDP => dGTP. ATP + dGDP <=> ADP + dGTP (R01857, EC 2.7.4.6). Catalysed by nucleoside-diphosphate kinase: ndk.
5) New starting compound: CDP => dCDP. dCDP + Thioredoxin disulfide + H2O <=> Thioredoxin + CDP (R02024, EC 1.17.4.1). Catalysed by ribonucleoside-diphosphate reductase alpha chain: nrdA; ribonucleoside-diphosphate reductase beta chain: nrdB.
6) dCDP <=> dCTP. ATP + dCDP <=> ADP + dCTP (R02326, EC 2.7.4.6). Catalysed by nucleoside-diphosphate kinase: ndk.
7) New starting compound: UDP => dUDP. Reaction R02018 (nrdA, nrdB), as in step 1 of module M00938.
8) dUDP <=> dUTP. Reaction R02331 (ndk), as in step 2 of module M00938.

[De novo pyrimidine biosynthesis, glutamine (+ PRPP) => UMP (module M00051, partly present)]
1) L-Glutamine => Carbamoyl phosphate. 2 ATP + L-Glutamine + HCO3- + H2O <=> 2 ADP + Orthophosphate + L-Glutamate + Carbamoyl phosphate (R00575, EC 6.3.5.5). Catalysed by carbamoyl-phosphate synthase large subunit: carB (IBG28_18920); carbamoyl-phosphate synthase small subunit: carA (IBG28_18925).
2) Carbamoyl phosphate => N-Carbamoyl-L-aspartate. Carbamoyl phosphate + L-Aspartate <=> Orthophosphate + N-Carbamoyl-L-aspartate (R01397, EC 2.1.3.2). Catalysed by aspartate carbamoyltransferase catalytic subunit: IBG28_02425.
3) N-Carbamoyl-L-aspartate <=> (S)-Dihydroorotate. (S)-Dihydroorotate + H2O <=> N-Carbamoyl-L-aspartate (R01993, EC 3.5.2.3). Catalysed by dihydroorotase: IBG28_02430, pyrC (IBG28_08890).
4) (S)-Dihydroorotate <=> Orotate. (S)-Dihydroorotate + Quinone <=> Orotate + Hydroquinone (R01868, EC 1.3.5.2). Catalysed by dihydroorotate dehydrogenase: IBG28_12895.
5) Orotate + 5-Phospho-alpha-D-ribose 1-diphosphate <=> Orotidine 5'-phosphate. Orotidine 5'-phosphate + Diphosphate <=> Orotate + 5-Phospho-alpha-D-ribose 1-diphosphate (R01870, EC 2.4.2.10). Catalysed by orotate phosphoribosyltransferase: pyrE (IBG28_02595).
6) Orotidine 5'-phosphate => UMP. Orotidine 5'-phosphate <=> UMP + CO2 (R00965, EC 4.1.1.23). Catalysed by orotidine-5'-phosphate decarboxylase: pyrF (IBG28_06310).

[Further reactions]
Uracil => UMP. UMP + Diphosphate <=> Uracil + 5-Phospho-alpha-D-ribose 1-diphosphate (R00966, EC 2.4.2.9). Catalysed by uracil phosphoribosyltransferase: upp (IBG28_15245); pyrimidine operon attenuation protein / uracil phosphoribosyltransferase: pyrR (IBG28_02420).
UMP => Uridine. UMP + H2O <=> Uridine + Orthophosphate (R00963, EC 3.1.3.5, 3.1.3.-). Catalysed by 5'/3'-nucleotidase: surE (IBG28_05325); pyrimidine 5'-nucleotidase: yjjG (IBG28_09880); 5'-nucleotidase / UDP-sugar diphosphatase: IBG28_20415.
Uridine => UMP. ATP + Uridine <=> ADP + UMP (R00964, EC 2.7.1.48). Catalysed by uridine kinase: IBG28_02850.
Uracil <=> Pseudouridine 5'-phosphate. Uracil + D-Ribose 5-phosphate <=> Pseudouridine 5'-phosphate + H2O (R01055, EC 4.2.1.70). Catalysed by pseudouridylate synthase: IBG28_19080.
UMP => Uracil. UMP + H2O <=> Uracil + D-Ribose 5-phosphate (R12955, EC 3.2.2.10). Catalysed by pyrimidine/purine-5'-nucleotide nucleosidase: IBG28_17815.
Uridine => UMP. UTP + Uridine <=> UDP + UMP (R00967). Catalysed by uridine kinase: IBG28_02850.
Uridine => UMP. GTP + Uridine <=> GDP + UMP (R00968, EC 2.7.1.48). Catalysed by uridine kinase: IBG28_02850.
Uridine => UMP. ITP + Uridine <=> IDP + UMP (R00970). Catalysed by uridine kinase: IBG28_02850.
Uridine <=> Uracil. Uridine + Orthophosphate <=> Uracil + alpha-D-Ribose 1-phosphate (R01876, EC 2.4.2.2). Catalysed by purine/pyrimidine-nucleoside phosphorylase: IBG28_13085.
Uridine => UMP. dGTP + Uridine <=> dGDP + UMP (R01880). Catalysed by uridine kinase: IBG28_02850.
Uridine => UMP. dTTP + Uridine <=> dTDP + UMP (R02097). Catalysed by uridine kinase: IBG28_02850.
Uridine => UMP. dCTP + Uridine <=> dCDP + UMP (R02327). Catalysed by uridine kinase: IBG28_02850.
Uridine => UMP. dUTP + Uridine <=> dUDP + UMP (R02332). Catalysed by uridine kinase: IBG28_02850.
dUMP => dUDP. ATP + dUMP <=> ADP + dUDP (R02098, EC 2.7.4.9). Catalysed by dTMP kinase: IBG28_09800.
dUMP => Deoxyuridine. dUMP + H2O <=> Deoxyuridine + Orthophosphate (R02102, EC 3.1.3.5, 3.1.3.-). Catalysed by 5'/3'-nucleotidase: surE; pyrimidine 5'-nucleotidase: yjjG; 5'-nucleotidase / UDP-sugar diphosphatase: IBG28_20415.
Deoxyuridine => dUMP. ATP + Deoxyuridine <=> ADP + dUMP (R02099, EC 2.7.1.21). Catalysed by thymidine kinase: IBG28_07415.
dTMP => Thymidine. dTMP + H2O <=> Thymidine + Orthophosphate (R01569, EC 3.1.3.5, 3.1.3.-). Catalysed by 5'/3'-nucleotidase: surE; pyrimidine 5'-nucleotidase: yjjG; 5'-nucleotidase / UDP-sugar diphosphatase: IBG28_20415.
Thymidine => dTMP. ATP + Thymidine <=> ADP + dTMP (R01567, EC 2.7.1.21). Catalysed by thymidine kinase: IBG28_07415.
dTMP => Thymine. dTMP + H2O <=> Thymine + 2-Deoxy-D-ribose 1-phosphate (R12956, EC 3.2.2.10). Catalysed by pyrimidine/purine-5'-nucleotide nucleosidase: IBG28_17815.
Thymidine <=> Thymine + 2-Deoxy-D-ribose 1-phosphate. Thymidine + Orthophosphate <=> Thymine + 2-Deoxy-D-ribose 1-phosphate (R01570, EC 2.4.2.2). Catalysed by purine/pyrimidine-nucleoside phosphorylase: IBG28_13085.
dTTP => dTMP. dTTP + H2O <=> dTMP + Diphosphate (R11323, EC 3.6.1.9, 3.6.1.-). Catalysed by nucleoside triphosphate diphosphatase: mazG (IBG28_05070); nucleoside triphosphate pyrophosphatase: maf (IBG28_08645).
UTP => UMP. UTP + H2O <=> UMP + Diphosphate (R00662, EC 3.6.1.9, 3.6.1.-). Catalysed by nucleoside triphosphate diphosphatase: mazG; nucleoside triphosphate pyrophosphatase: maf; UTP pyrophosphatase: IBG28_00970.
CTP => CMP. CTP + H2O <=> CMP + Diphosphate (R00515, EC 3.6.1.9, 3.6.1.-). Catalysed by nucleoside triphosphate diphosphatase: mazG; nucleoside triphosphate pyrophosphatase: maf.
CMP => Cytosine. CMP + H2O <=> Cytosine + D-Ribose 5-phosphate (R00510, EC 3.2.2.10). Catalysed by pyrimidine/purine-5'-nucleotide nucleosidase: IBG28_17815.
Cytosine => Uracil. Cytosine + H2O <=> Uracil + Ammonia (R00974, EC 3.5.4.1). Catalysed by cytosine/creatinine deaminase: codA (IBG28_13655).
Cytosine <=> Cytidine. Cytidine + Orthophosphate <=> Cytosine + alpha-D-Ribose 1-phosphate (R02296, EC 2.4.2.2). Catalysed by purine/pyrimidine-nucleoside phosphorylase: IBG28_13085.
Cytidine => CMP. ATP + Cytidine <=> ADP + CMP (R00513, EC 2.7.1.48). Catalysed by uridine kinase: IBG28_02850.
CMP => Cytidine. CMP + H2O <=> Cytidine + Orthophosphate (R00511, EC 3.1.3.5, 3.1.3.-). Catalysed by 5'/3'-nucleotidase: surE; pyrimidine 5'-nucleotidase: yjjG; 5'-nucleotidase / UDP-sugar diphosphatase: IBG28_20415.
Cytidine => CMP. UTP + Cytidine <=> UDP + CMP (R00516). Catalysed by uridine kinase: IBG28_02850.
CMP <=> CDP. ATP + CMP <=> ADP + CDP (R00512, EC 2.7.4.25). Catalysed by CMP/dCMP kinase: cmk (IBG28_07570).
dCMP => Deoxycytidine. dCMP + H2O <=> Deoxycytidine + Orthophosphate (R01664, EC 3.1.3.5, 3.1.3.-). Catalysed by 5'/3'-nucleotidase: surE; pyrimidine 5'-nucleotidase: yjjG; 5'-nucleotidase / UDP-sugar diphosphatase: IBG28_20415.
dCMP <=> dCDP. ATP + dCMP <=> ADP + dCDP (R01665, EC 2.7.4.25). Catalysed by CMP/dCMP kinase: cmk.
2'-Deoxy-5-hydroxymethylcytidine-5'-diphosphate => 2'-Deoxy-5-hydroxymethylcytidine-5'-triphosphate. 2'-Deoxy-5-hydroxymethylcytidine-5'-diphosphate + ATP <=> 2'-Deoxy-5-hydroxymethylcytidine-5'-triphosphate + ADP (R00139, EC 2.7.4.6). Catalysed by nucleoside-diphosphate kinase: ndk.
Deoxycytidine => Deoxyuridine. Deoxycytidine + H2O <=> Deoxyuridine + Ammonia (R02485, EC 3.5.4.5). Catalysed by cytidine deaminase: cdd (IBG28_02670).
dCTP => dUTP. dCTP + H2O <=> dUTP + Ammonia (R02325, EC 3.5.4.13). Catalysed by dCTP deaminase: dcd (IBG28_13830).
Cytidine => CMP. GTP + Cytidine <=> GDP + CMP (R00517, EC 2.7.1.48). Catalysed by uridine kinase: IBG28_02850.
Cytidine => CMP. dATP + Cytidine <=> dADP + CMP (R01548). Catalysed by uridine kinase: IBG28_02850.
Cytidine => Uridine. Cytidine + H2O <=> Uridine + Ammonia (R01878, EC 3.5.4.5). Catalysed by cytidine deaminase: cdd.
Cytidine => CMP. dGTP + Cytidine <=> dGDP + CMP (R02091). Catalysed by uridine kinase: IBG28_02850.
Cytidine => CMP. dCTP + Cytidine <=> dCDP + CMP (R02371). Catalysed by uridine kinase: IBG28_02850.
Cytidine => CMP. dUTP + Cytidine <=> dUDP + CMP (R02372). Catalysed by uridine kinase: IBG28_02850.
5-Methylcytosine => Thymine. 5-Methylcytosine + H2O <=> Thymine + Ammonia (R01411, EC 3.5.4.1). Catalysed by cytosine/creatinine deaminase: codA.
2',3'-Cyclic UMP => 3'-UMP. 2',3'-Cyclic UMP + H2O <=> 3'-UMP (R03538, EC 3.1.4.16). Catalysed by 2',3'-cyclic-nucleotide 2'-phosphodiesterase / 3'-nucleotidase: IBG28_19200.
3'-UMP => Uridine. 3'-UMP + H2O <=> Uridine + Orthophosphate (R01877, EC 3.1.3.6). Catalysed by 2',3'-cyclic-nucleotide 2'-phosphodiesterase / 3'-nucleotidase: IBG28_19200; 5'/3'-nucleotidase: surE.
2',3'-Cyclic CMP => 3'-CMP. 2',3'-Cyclic CMP + H2O <=> 3'-CMP (R03929, EC 3.1.4.16). Catalysed by 2',3'-cyclic-nucleotide 2'-phosphodiesterase / 3'-nucleotidase: IBG28_19200.
3'-CMP => Cytidine. 3'-CMP + H2O <=> Cytidine + Orthophosphate (R02370, EC 3.1.3.6). Catalysed by 2',3'-cyclic-nucleotide 2'-phosphodiesterase / 3'-nucleotidase: IBG28_19200; 5'/3'-nucleotidase: surE.

[Compounds on the reference map, across all species]
UDP; DNA; RNA; CMP; CTP; L-Glutamine; UTP; Urea; beta-Alanine; UMP; Uracil; CDP; 5-Phospho-alpha-D-ribose 1-diphosphate; Carbamoyl phosphate; Thymine; Thymidine; 3-Oxopropanoate; dCMP; Orotate; Uridine; (S)-Dihydroorotate; dTDP; dTMP; dUMP; Cytosine; Malonate; 5,6-Dihydrouracil; N-Carbamoyl-L-aspartate; dCTP; dTTP; dUTP; Cytidine; Deoxyuridine; 2-Deoxy-D-ribose 1-phosphate; dCDP; Barbiturate; Deoxycytidine; 3',5'-Cyclic CMP; 3-Hydroxypropanoate; Orotidine 5'-phosphate; Pseudouridine 5'-phosphate; (R)-3-Amino-2-methylpropanoate; dUDP; 3'-UMP; Carbamate; Pseudouridine; Methylmalonate; 2',3'-Cyclic CMP; 2',3'-Cyclic UMP; 5-Methylcytosine; 3-Ureidopropionate; 5-Hydroxymethyldeoxycytidylate; 5-Methylbarbiturate; 3'-CMP; P1,P4-Bis(5'-uridyl) tetraphosphate; 2'-Deoxy-5-hydroxymethylcytidine-5'-diphosphate; 2'-Deoxy-5-hydroxymethylcytidine-5'-triphosphate; 3-Oxo-3-ureidopropanoate; (Z)-3-Ureidoacrylate peracid; (Z)-3-Peroxyaminoacrylate; Aminoacrylate; Ureidoacrylate; 3-Oxo-3-ureidoisobutyrate; (R)-5,6-Dihydrothymine; (R)-3-Ureidoisobutyrate; 3',5'-Cyclic UMP

[Modules complete in this genome]
Pyrimidine ribonucleotide biosynthesis, UMP => UDP/UTP,CDP/CTP (M00052)
Deoxyribonucleotide biosynthesis, ADP/GDP/CDP/UDP => dATP/dGTP/dCTP/dUTP (M00053)
Pyrimidine deoxyribonucleotide biosynthesis, UDP => dTTP (M00938)

[Related pathways]
Pentose phosphate pathway; Arginine biosynthesis; Alanine, aspartate and glutamate metabolism; Valine, leucine and isoleucine degradation; beta-Alanine metabolism
